Glycerophospholipid metabolism in Stakelama sediminis

Class: Membrane lipid metabolism. Proteins placed by automatic annotation (unreviewed entries).

Member: glycerol-3-phosphate dehydrogenase [NAD(P)(+)] (EC 1.1.1.94); glycerol-3-phosphate dehydrogenase (NAD(+)) (EC 1.1.1.8). Genes: gpsA (FHR23_002801, A0A840Z1P7)
  sn-glycerol 3-phosphate + NAD(+) = dihydroxyacetone phosphate + NADH + H(+) [RHEA:11092]
  sn-glycerol 3-phosphate + NADP(+) = dihydroxyacetone phosphate + NADPH + H(+) [RHEA:11096]
